EMBL GEMs Pseudogulbenkiania subflava DSM 22618: Pyruvate metabolism
Organism: Pseudogulbenkiania subflava DSM 22618
7 reactions and 11 genes.
The model file names no subsystems; reactions are grouped by the subsystem or pathway that their identifiers have in BiGG, VMH, KEGG or MetaCyc, so a group may be only a fragment of its pathway.

reaction | equation | compartment | EC | gene rule | PMID
Acetate kinase | Acetate + ATP ⇌ Acetyl phosphate + ADP | cytosol | 2.7.2.15 | WP_085276026.1 | -
Phosphotransacetylase | Acetyl-CoA + Phosphate ⇌ Acetyl phosphate + CoA | cytosol | 2.3.1.8 | WP_085274796.1 or WP_085276025.1 or WP_085277981.1 | -
Acetyl-CoA synthetase | Acetate + ATP + CoA → Acetyl-CoA + AMP + Diphosphate | cytosol | 6.2.1.1 | WP_085274669.1 or WP_085275441.1 or WP_085275478.1 or WP_085277646.1 | -
Succinyl-CoA:acetate CoA transferase | Acetate + Succinyl-CoA ⇌ Acetyl-CoA + Succinate | cytosol | 2.8.3.18 | WP_085276116.1 | -
Alcohol dehydrogenase (ethanol) | Ethanol + NAD+ ⇌ Acetaldehyde + H+ + NADH | cytosol | 1.1.1.71 | WP_085277201.1 | -
Aldose reductase (acetol) | Acetol + H+ + NADPH → (S)-Propane-1,2-diol + NADP+ | cytosol | - | - | -
Oxaloacetate decarboxylase | H+ + Oxaloacetate → CO2 + Pyruvate | cytosol | 4.1.1.3 | WP_085274601.1 | -